Methane metabolism - Azospirillum sp. TSH100
KEGG pathway azs00680
Organism: Azospirillum sp. TSH100 (Prokaryotes > Bacteria > Alphaproteobacteria > Azospirillum)
The steps and any description are KEGG's general ones. This genome's genes are matched to them by orthology.
Class: Metabolism > Energy metabolism

Methane is metabolized principally by methanotrophs and methanogens in the global carbon cycle. Methanotrophs consume methane as the only source of carbon, while methanogens produce methane as a metabolic byproduct. Methylotrophs, which are microorganisms that can obtain energy for growth by oxidizing one-carbon compounds, such as methanol and methane, are situated between methanotrophs and methanogens. Methanogens can obtain energy for growth by converting a limited number of substrates to methane under anaerobic conditions. Three types of methanogenic pathways are known: CO2 to methane, methanol to methane, and acetate to methane. Methanogens use 2-mercaptoethanesulfonate (CoM; coenzyme M) as the terminal methyl carrier in methanogenesis and have four enzymes for CoM biosynthesis. Coenzyme B-Coenzyme M heterodisulfide reductase (Hdr), requiring for the final reaction steps of methanogenic pathway, is divided into two types: cytoplasmic HdrABC in most methanogens and membrane-bound HdrED in Methanosarcina species. In methanotrophs and methyltrophs methane is oxidized to form formaldehyde, which is at the diverging point for further oxidation to CO2 for energy source and assimilation for biosynthesis. There are three pathways that convert formaldehyde to C2 or C3 compounds: serine pathway, ribulose monophosphate pathway, and xylulose monophosphate pathway. The first two pathways are found in prokaryotes and the third is found in yeast. As a special case of methylotrophs, various amines can be used as carbon sources in trimethylamine metabolism.

Formaldehyde assimilation, serine pathway (module M00346, partly present):
1. Glycine => L-Serine. 5,10-Methylenetetrahydrofolate + Glycine + H2O <=> Tetrahydrofolate + L-Serine (R00945, EC 2.1.2.1). Catalysed by glycine hydroxymethyltransferase: E6C72_08545, E6C72_18090.
2. L-Serine => Hydroxypyruvate. Reaction R00588. No gene is listed for this step.
3. Hydroxypyruvate => D-Glycerate. Reaction R01388. No gene is listed for this step.
4. D-Glycerate => 2-Phospho-D-glycerate. D-Glycerate + ATP <=> 2-Phospho-D-glycerate + ADP (R08572, EC 2.7.1.165). Catalysed by glycerate 2-kinase: E6C72_28025.
5. 2-Phospho-D-glycerate <=> Phosphoenolpyruvate. 2-Phospho-D-glycerate <=> Phosphoenolpyruvate + H2O (R00658, EC 4.2.1.11). Catalysed by enolase 1/2/3: E6C72_14135, E6C72_24855.
6. Phosphoenolpyruvate => Oxaloacetate. Orthophosphate + Oxaloacetate <=> H2O + Phosphoenolpyruvate + CO2 (R00345, EC 4.1.1.31). Catalysed by phosphoenolpyruvate carboxylase: E6C72_29600.
7. Oxaloacetate => (S)-Malate. (S)-Malate + NAD+ <=> Oxaloacetate + NADH + H+ (R00342, EC 1.1.1.37). Catalysed by malate dehydrogenase: mdh (E6C72_05810).
8. (S)-Malate => L-Malyl-CoA. Reaction R01256. No gene is listed for this step.
9. L-Malyl-CoA => Glyoxylate. Reaction R00473. No gene is listed for this step.
10. Glyoxylate => Glycine. Reaction R00588. No gene is listed for this step.

Further reactions:
* CO2 => Formylmethanofuran. Formylmethanofuran + 2 Oxidized ferredoxin + H2O <=> Methanofuran + 2 Reduced ferredoxin + CO2 + 2 H+ (R03015, EC 1.2.7.12). Catalysed by formylmethanofuran dehydrogenase subunit B: E6C72_18265, E6C72_22440.
* (2R)-3-Sulfolactate => 3-Sulfopyruvate. (2R)-3-Sulfolactate + NAD+ <=> 3-Sulfopyruvate + NADH + H+ (R07136, EC 1.1.1.37). Catalysed by malate dehydrogenase: mdh.
* Glycerone phosphate <=> D-Fructose 1,6-bisphosphate. D-Fructose 1,6-bisphosphate <=> Glycerone phosphate + D-Glyceraldehyde 3-phosphate (R01068, EC 4.1.2.13). Catalysed by fructose-bisphosphate aldolase, class I: E6C72_08320.
* D-Fructose 1,6-bisphosphate => D-Fructose 6-phosphate. D-Fructose 1,6-bisphosphate + H2O <=> D-Fructose 6-phosphate + Orthophosphate (R00762, EC 3.1.3.11). Catalysed by fructose-1,6-bisphosphatase II / sedoheptulose-1,7-bisphosphatase: glpX (E6C72_08935).
* D-Fructose 6-phosphate => D-Fructose 1,6-bisphosphate. ATP + D-Fructose 6-phosphate <=> ADP + D-Fructose 1,6-bisphosphate (R00756, EC 2.7.1.11). Catalysed by ATP-dependent phosphofructokinase / diphosphate-dependent phosphofructokinase: E6C72_11885.
* Methanol => Formaldehyde. Methanol + 2 Ferricytochrome cL <=> Formaldehyde + 2 Ferrocytochrome cL + 2 H+ (R01146, EC 1.1.2.10). Catalysed by lanthanide-dependent methanol dehydrogenase: E6C72_22375.
* L-Serine => 5,10-Methylenetetrahydromethanopterin. L-Serine + 5,6,7,8-Tetrahydromethanopterin <=> 5,10-Methylenetetrahydromethanopterin + Glycine + H2O (R09099, EC 2.1.2.1). Catalysed by glycine hydroxymethyltransferase: E6C72_08545, E6C72_18090.
* Formate => CO2. Formate + NAD+ <=> H+ + CO2 + NADH (R00519, EC 1.17.1.9). Catalysed by formate dehydrogenase major subunit: E6C72_07650, E6C72_15340, E6C72_22345, E6C72_27280; formate dehydrogenase iron-sulfur subunit: E6C72_07655, E6C72_15345, E6C72_27275; formate dehydrogenase subunit delta: E6C72_15330; formate dehydrogenase subunit gamma: E6C72_07665, E6C72_15350, E6C72_27270; formate dehydrogenase beta subunit: E6C72_22340.
* CO2 => Formate. CO2 + Hydrogen <=> Formate (R12754, EC 1.17.98.5). Catalysed by formate dehydrogenase (hydrogenase) / hydrogen-dependent carbon dioxide reductase: E6C72_14960.
* Formylmethanofuran => Formate. Formylmethanofuran + H2O <=> Formate + Methanofuran (R08060, EC 1.2.7.12). Catalysed by formylmethanofuran dehydrogenase subunit B: E6C72_18265, E6C72_22440.
* Methylamine => Formaldehyde. Methylamine + H2O + 2 Amicyanin <=> Formaldehyde + Ammonia + 2 Reduced amicyanin + 2 H+ (R00606, EC 1.4.9.1). Catalysed by quinohemoprotein amine dehydrogenase: peaA (E6C72_23175).
* S-(Hydroxymethyl)glutathione => S-Formylglutathione. S-(Hydroxymethyl)glutathione + NAD+ <=> S-Formylglutathione + NADH + H+ (R06983, EC 1.1.1.284). Catalysed by S-(hydroxymethyl)glutathione dehydrogenase / alcohol dehydrogenase: E6C72_21155.
* S-Formylglutathione => Formate. S-Formylglutathione + H2O <=> Formate + Glutathione (R00527, EC 3.1.2.12). Catalysed by S-formylglutathione hydrolase: fghA (E6C72_21150).

Other genes on the map:
* E6C72_18270: formylmethanofuran dehydrogenase subunit
* E6C72_22435: formylmethanofuran dehydrogenase subunit
* E6C72_18280: formylmethanofuran dehydrogenase subunit

Modules complete in this genome:
* Serine biosynthesis, glycerate-3P => serine (M00020)
